A KEGG organism pathway
Organism: Arthrobacter koreensis (Prokaryotes > Bacteria > Actinomycetota > Arthrobacter)
The steps and any description are KEGG's general ones. This genome's genes are matched to them by orthology.
Only part of this genome's gene assignments is listed here.

[Reactions]
* Xylitol <=> D-Xylulose. Xylitol + NAD+ <=> D-Xylulose + NADH + H+ (R01896, EC 1.1.1.14). Catalysed by L-iditol 2-dehydrogenase: N9A08_15760.
* D-Glucose 1-phosphate => UDP-glucose. UTP + D-Glucose 1-phosphate <=> Diphosphate + UDP-glucose (R00289, EC 2.7.7.9). Catalysed by UTP--glucose-1-phosphate uridylyltransferase: galU (N9A08_11885).
* L-Xylulose <=> L-Xylulose 1-phosphate. ATP + L-Xylulose <=> ADP + L-Xylulose 1-phosphate (R01902, EC 2.7.1.5). Catalysed by rhamnulokinase: N9A08_14640.
* L-Xylulose <=> L-Lyxose (R01906, EC 5.3.1.-). Catalysed by L-rhamnose isomerase / sugar isomerase: rhaI (N9A08_14630).
* D-Xylose <=> D-Xylulose (R01432, EC 5.3.1.5). Catalysed by xylose isomerase: xylA (N9A08_03885).
* D-Ribulose 5-phosphate <=> D-Xylulose 5-phosphate (R01529, EC 5.1.3.1). Catalysed by ribulose-phosphate 3-epimerase: rpe (N9A08_07335).

The pathway described above: Pentose and glucuronate interconversions - Arthrobacter koreensis
KEGG pathway ako00040
Class: Metabolism > Carbohydrate metabolism
